Protoporphyrin-IX biosynthesis in Urechidicola croceus

Class: Porphyrin-containing compound metabolism. Proteins placed by automatic annotation (unreviewed entries).

Sub-pathway: 5-aminolevulinate from L-glutamyl-tRNA(Glu)
Step 1 of 2: glutamyl-tRNA reductase (EC 1.2.1.70). Genes: hemA (LPB138_06050, A0A1D8P6R4)
  (S)-4-amino-5-oxopentanoate + tRNA(Glu) + NADP(+) = L-glutamyl-tRNA(Glu) + NADPH + H(+) [RHEA:12344]
Step 2 of 2: glutamate-1-semialdehyde 2,1-aminomutase (EC 5.4.3.8). Genes: hemL (LPB138_06035, A0A1D8PBW9)
  (S)-4-amino-5-oxopentanoate = 5-aminolevulinate [RHEA:14265]

Sub-pathway: coproporphyrinogen-III from 5-aminolevulinate
Step 1 of 4: porphobilinogen synthase (EC 4.2.1.24). Genes: LPB138_06040 (A0A1D8P6T4)
  2 5-aminolevulinate = porphobilinogen + 2 H2O + H(+) [RHEA:24064]
Step 4 of 4: uroporphyrinogen decarboxylase (EC 4.1.1.37). Genes: hemE (LPB138_06025, A0A1D8P6R2)
  uroporphyrinogen III + 4 H(+) = coproporphyrinogen III + 4 CO2 [RHEA:19865]

Sub-pathway: protoporphyrin-IX from protoporphyrinogen-IX
Step 1 of 1. Genes: LPB138_06065 (A0A1D8P6U4)
  protoporphyrinogen IX + 3 A = protoporphyrin IX + 3 AH2 [RHEA:62000]
